L-lysine biosynthesis via DAP pathway in Vibrio fortis

Class: Amino-acid biosynthesis. Proteins placed by automatic annotation (unreviewed entries).

Sub-pathway: (S)-tetrahydrodipicolinate from L-aspartate
Step 1 of 4: aspartate kinase (EC 2.7.2.4). Genes: VFDL14_00565 (A0A066UQL4), VFDL14_08560 (A0A066URB9)
  L-aspartate + ATP = 4-phospho-L-aspartate + ADP [RHEA:23776]
Step 1 of 4: aspartate kinase (EC 2.7.2.4); homoserine dehydrogenase (EC 1.1.1.3). Genes: thrA (VFDL14_09400, A0A066UHH2), metL (VFDL14_12045, A0A066UR74)
  L-aspartate + ATP = 4-phospho-L-aspartate + ADP [RHEA:23776]
  L-homoserine + NAD(+) = L-aspartate 4-semialdehyde + NADH + H(+) [RHEA:15757]
  L-homoserine + NADP(+) = L-aspartate 4-semialdehyde + NADPH + H(+) [RHEA:15761]
Step 2 of 4: aspartate-semialdehyde dehydrogenase (EC 1.2.1.11). Genes: asd (VFDL14_01900, A0A066UK11), asd (VFDL14_01455, A0A066UKY5)
  L-aspartate 4-semialdehyde + phosphate + NADP(+) = 4-phospho-L-aspartate + NADPH + H(+) [RHEA:24284]
Step 3 of 4: 4-hydroxy-tetrahydrodipicolinate synthase (EC 4.3.3.7). Genes: dapA (VFDL14_17170, A0A066ULH9)
  L-aspartate 4-semialdehyde + pyruvate = (2S,4S)-4-hydroxy-2,3,4,5-tetrahydrodipicolinate + H2O + H(+) [RHEA:34171]
Step 4 of 4: 4-hydroxy-tetrahydrodipicolinate reductase (EC 1.17.1.8). Genes: dapB (VFDL14_09280, A0A066URT0)
  (S)-2,3,4,5-tetrahydrodipicolinate + NADP(+) + H2O = (2S,4S)-4-hydroxy-2,3,4,5-tetrahydrodipicolinate + NADPH + H(+) [RHEA:35331]
  (S)-2,3,4,5-tetrahydrodipicolinate + NAD(+) + H2O = (2S,4S)-4-hydroxy-2,3,4,5-tetrahydrodipicolinate + NADH + H(+) [RHEA:35323]

Sub-pathway: LL-2,6-diaminopimelate from (S)-tetrahydrodipicolinate (succinylase route)
Step 1 of 3: 2,3,4,5-tetrahydropyridine-2,6-dicarboxylate N-succinyltransferase (EC 2.3.1.117). Genes: dapD (VFDL14_23880, A0A066UMX2)
  (S)-2,3,4,5-tetrahydrodipicolinate + succinyl-CoA + H2O = (S)-2-succinylamino-6-oxoheptanedioate + CoA [RHEA:17325]
Step 3 of 3: succinyl-diaminopimelate desuccinylase (EC 3.5.1.18). Genes: dapE (VFDL14_17190, A0A066UVX8)
  N-succinyl-(2S,6S)-2,6-diaminopimelate + H2O = (2S,6S)-2,6-diaminopimelate + succinate [RHEA:22608]

Sub-pathway: DL-2,6-diaminopimelate from LL-2,6-diaminopimelate
Step 1 of 1: diaminopimelate epimerase (EC 5.1.1.7). Genes: dapF (VFDL14_08230, A0A066UQS7)
  (2S,6S)-2,6-diaminopimelate = meso-2,6-diaminopimelate [RHEA:15393]

Sub-pathway: L-lysine from DL-2,6-diaminopimelate
Step 1 of 1: diaminopimelate decarboxylase (EC 4.1.1.20). Genes: lysA (VFDL14_08225, A0A066UKZ4)
  meso-2,6-diaminopimelate + H(+) = L-lysine + CO2 [RHEA:15101]
